HSPD1: predicted functional interactions
Reactome functional interaction network. Organism: Homo sapiens.

- HSPD1 has a predicted functional interaction (classifier score) with ACTC1 (0.93), AFG3L2 (0.94), AGO4 (0.91), AHSA1 (0.94), CASP3 (0.93), CCT2 (0.90), CCT3 (0.92), CCT4 (0.89), CCT6A (0.91), CCT8 (0.96), CSNK2A1 (0.88), CUL4A (0.88), DHX15 (0.90), DLST (0.90), GAPDH (0.93), GLRX5 (0.91), HDAC1 (0.88), HDAC2 (0.92), HRAS (0.91), HSBP1 (0.95), HSP90AA1 (0.96), HSP90AB1 (0.96), HSPA1A (0.94), HSPA1B (0.93), HSPA4 (0.96), HSPA5 (0.92), HSPA6 (0.93), HSPA8 (0.95), HSPA9 (0.97), HSPE1 (0.96), HUWE1 (0.90), KIF14 (0.88), MCL1 (0.91), NOS2 (0.91), P4HB (0.92), PDHA1 (0.91), PDIA3 (0.88), PPP1CA (0.89), PUF60 (0.91), RANBP2 (0.88), SDHA (0.91), SF3A1 (0.90), SF3B1 (0.91), SF3B3 (0.96), SIRT2 (0.89), SNRPD2 (0.91), SNRPD3 (0.91), SOD1 (0.91), STIP1 (0.95), TRAP1 (0.96), VDAC1 (0.94), YBX1 (0.89), YWHAZ (0.88).